Organism: Raphanus raphanistrum
Source: PlantRegMap
Method: promoter scan with the factor's binding motif, no further support

Genes with the motif in their promoter (946):
RrC10016_p1, RrC1002_p1, RrC1006_p5, RrC1008_p5, RrC100_p13, RrC100_p4, RrC10151_p2, RrC10167_p1, RrC10203_p1, RrC10222_p1, RrC10246_p2, RrC10264_p1, RrC1027_p2, RrC10288_p1, RrC10311_p2, RrC1034_p7, RrC1034_p8, RrC10387_p1, RrC10445_p1, RrC10457_p1, RrC10552_p1, RrC1058_p1, RrC1060_p2, RrC1061_p3, RrC1063_p1,
RrC1070_p3, RrC10723_p1, RrC1076_p1, RrC10847_p2, RrC10896_p2, RrC108_p1, RrC1092_p2, RrC10954_p1, RrC10982_p2, RrC109_p4, RrC1101_p1, RrC11060_p2, RrC1109_p2, RrC1113_p2, RrC11200_p1, RrC1124_p4, RrC11260_p1, RrC11264_p1, RrC11298_p1, RrC1129_p4, RrC112_p4, RrC112_p6, RrC1131_p3, RrC11342_p1, RrC1136_p9,
RrC11454_p1, RrC11479_p1, RrC11493_p1, RrC1151_p5, RrC11528_p1, RrC11536_p1, RrC11543_p1, RrC11574_p3, RrC11592_p2, RrC11627_p1, RrC1168_p2, RrC1168_p4, RrC11728_p2, RrC11770_p1, RrC117_p6, RrC11813_p2, RrC11821_p2, RrC11857_p1, RrC1186_p2, RrC11881_p1, RrC11997_p1, RrC12009_p2, RrC12017_p1, RrC1201_p5, RrC12089_p1,
RrC12100_p1, RrC1211_p5, RrC1212_p4, RrC12153_p1, RrC12162_p2, RrC1217_p3, RrC121_p3, RrC12338_p1, RrC12373_p1, RrC12403_p2, RrC12460_p2, RrC1246_p6, RrC124_p8, RrC12505_p2, RrC12530_p1, RrC12540_p1, RrC12540_p2, RrC1259_p1, RrC125_p3, RrC12625_p1, RrC12629_p1, RrC12638_p2, RrC1263_p5, RrC12653_p1, RrC12654_p2,
RrC12675_p2, RrC1269_p3, RrC1271_p2, RrC12728_p1, RrC1273_p3, RrC12761_p2, RrC12787_p1, RrC12791_p1, RrC1279_p2, RrC12808_p2, RrC12837_p1, RrC1284_p9, RrC12877_p1, RrC128_p7, RrC128_p8, RrC12923_p1, RrC12960_p2, RrC12986_p1, RrC12992_p1, RrC13067_p1, RrC13082_p1, RrC1316_p1, RrC13203_p1, RrC13321_p1, RrC1332_p2,
RrC1337_p4, RrC1337_p6, RrC1337_p7, RrC13470_p1, RrC13496_p1, RrC134_p3, RrC13522_p1, RrC13533_p1, RrC13540_p1, RrC13544_p2, RrC13580_p1, RrC1358_p1, RrC1360_p4, RrC1361_p3, RrC1362_p5, RrC13651_p1, RrC13663_p1, RrC13711_p1, RrC13720_p2, RrC1372_p3, RrC1373_p2, RrC13752_p1, RrC1375_p1, RrC1378_p4, RrC13799_p1,
RrC13812_p2, RrC1382_p1, RrC13959_p1, RrC13985_p1, RrC139_p12, RrC139_p8, RrC14010_p3, RrC1401_p3, RrC14073_p1, RrC1408_p1, RrC14094_p1, RrC14106_p2, RrC141_p10, RrC14255_p1, RrC1425_p5, RrC1427_p1, RrC1427_p6, RrC14290_p1, RrC14346_p1, RrC14377_p1, RrC14404_p1, RrC14464_p1, RrC14591_p1, RrC14602_p1, RrC1469_p3,
RrC14727_p1, RrC14735_p1, RrC1475_p1, RrC14841_p1, RrC14855_p1, RrC14855_p2, RrC1486_p3, RrC148_p7, RrC1491_p3, RrC1497_p4, RrC1497_p5, RrC14997_p1, RrC149_p6, RrC15006_p1, RrC1503_p2, RrC1509_p2, RrC150_p5, RrC15127_p1, RrC15158_p1, RrC1518_p4, RrC151_p13, RrC15220_p1, RrC1525_p2, RrC1526_p2, RrC15277_p1,
RrC15311_p1, RrC153_p4, RrC153_p7, RrC1546_p2, RrC1554_p4, RrC1565_p2, RrC15693_p1, RrC15708_p1, RrC1578_p2, RrC15811_p1, RrC15956_p1, RrC15975_p1, RrC15994_p1, RrC1600_p3, RrC1603_p2, RrC16121_p1, RrC1614_p3, RrC16212_p2, RrC16249_p1, RrC16301_p1, RrC1630_p1, RrC16375_p1, RrC16377_p1, RrC1637_p2, RrC16404_p1,
RrC16423_p2, RrC16446_p2, RrC1645_p2, RrC1648_p3, RrC16501_p1, RrC1651_p1, RrC16550_p2, RrC165_p8, RrC1660_p1, RrC16695_p1, RrC1673_p3, RrC1681_p4, RrC1682_p6, RrC1683_p2, RrC16914_p1, RrC16999_p1, RrC17009_p1, RrC1704_p2, RrC17139_p2, RrC1721_p5, RrC17225_p1, RrC17240_p2, RrC173_p7, RrC17410_p1, RrC1741_p4,
RrC17562_p1, RrC1777_p2, RrC177_p10, RrC177_p8, RrC1784_p6, RrC1784_p7, RrC178_p6, RrC17915_p1, RrC17949_p1, RrC1799_p3, RrC17_p5, RrC1804_p7, RrC18065_p1, RrC1806_p4, RrC180_p3, RrC18232_p1, RrC18274_p1, RrC18315_p2, RrC1837_p1, RrC18398_p2, RrC183_p1, RrC18469_p1, RrC18473_p1, RrC18580_p1, RrC1865_p6,
RrC18713_p1, RrC18743_p1, RrC1874_p2, RrC1874_p3, RrC1877_p3, RrC1885_p1, RrC19006_p1, RrC1902_p1, RrC1910_p4, RrC191_p6, RrC1927_p1, RrC192_p9, RrC19433_p1, RrC1947_p2, RrC19502_p1, RrC19535_p1, RrC19570_p1, RrC19605_p1, RrC1962_p2, RrC19761_p2, RrC197_p3, RrC19803_p1, RrC19808_p1, RrC1982_p5, RrC198_p4,
RrC199_p11, RrC19_p12, RrC20093_p1, RrC2010_p2, RrC20174_p1, RrC20174_p3, RrC20184_p1, RrC20208_p2, RrC2020_p3, RrC2021_p2, RrC20271_p2, RrC2027_p2, RrC20416_p1, RrC2051_p1, RrC2059_p3, RrC20769_p1, RrC2078_p2, RrC2079_p3, RrC2080_p4, RrC2087_p2, RrC2092_p5, RrC2095_p3, RrC20984_p1, RrC21013_p1, RrC2102_p4,
RrC21042_p1, RrC2105_p3, RrC2107_p5, RrC2125_p1, RrC2126_p1, RrC2130_p4, RrC2137_p4, RrC21430_p1, RrC2148_p4, RrC2153_p1, RrC21615_p1, RrC2169_p2, RrC216_p3, RrC2174_p3, RrC21775_p1, RrC2181_p1, RrC2189_p5, RrC219_p9, RrC2208_p1, RrC2210_p3, RrC2218_p4, RrC221_p10, RrC22236_p1, RrC2225_p1, RrC22368_p1,
RrC2241_p4, RrC22444_p1, RrC22596_p1, RrC2263_p3, RrC22643_p2, RrC22643_p3, RrC2269_p3, RrC226_p5, RrC22745_p2, RrC227_p10, RrC227_p2, RrC227_p4, RrC22816_p1, RrC2282_p3, RrC22884_p1, RrC228_p1, RrC2293_p2, RrC2300_p5, RrC2303_p6, RrC2304_p1, RrC2307_p1, RrC2308_p3, RrC2311_p2, RrC231_p5, RrC23308_p1,
RrC2334_p2, RrC2335_p4, RrC2336_p2, RrC23393_p1, RrC2341_p2, RrC2344_p3, RrC23469_p1, RrC2350_p3, RrC2356_p2, RrC23618_p1, RrC2361_p2, RrC2368_p1, RrC23773_p1, RrC2387_p1, RrC238_p4, RrC23920_p1, RrC23_p11, RrC2400_p2, RrC2401_p2, RrC24265_p1, RrC24276_p1, RrC24330_p1, RrC24680_p1, RrC24709_p1, RrC24825_p1,
RrC24881_p1, RrC2497_p2, RrC25016_p1, RrC2515_p2, RrC2519_p1, RrC251_p4, RrC2525_p1, RrC2535_p4, RrC2537_p2, RrC25395_p1, RrC2542_p3, RrC2545_p3, RrC2549_p1, RrC2550_p2, RrC25511_p2, RrC2561_p1, RrC2566_p3, RrC25676_p1, RrC2589_p3, RrC25_p9, RrC260_p5, RrC26180_p1, RrC2624_p5, RrC2625_p2, RrC2632_p2,
RrC2635_p4, RrC2646_p2, RrC26567_p1, RrC2663_p4, RrC2677_p2, RrC2679_p1, RrC2687_p4, RrC26944_p1, RrC2703_p3, RrC2729_p8, RrC27328_p1, RrC2732_p3, RrC273_p7, RrC27421_p1, RrC27839_p1, RrC2797_p2, RrC2804_p3, RrC2806_p4, RrC28171_p1, RrC28180_p1, RrC2823_p1, RrC2823_p2, RrC2840_p1, RrC28453_p1, RrC2862_p2,
RrC2878_p2, RrC2883_p3, RrC2899_p3, RrC2904_p2, RrC2932_p1, RrC29360_p1, RrC2943_p3, RrC294_p4, RrC2982_p1, RrC298_p2, RrC298_p4, RrC29922_p1, RrC29_p9, RrC3014_p1, RrC3024_p1, RrC30277_p1, RrC3027_p3, RrC30593_p1, RrC3060_p1, RrC3079_p2, RrC307_p10, RrC3089_p1, RrC308_p2, RrC30_p7, RrC3108_p1,
RrC3119_p1, RrC311_p10, RrC31273_p1, RrC3131_p3, RrC3134_p4, RrC313_p13, RrC3142_p3, RrC3143_p3, RrC3145_p3, RrC3156_p1, RrC3171_p1, RrC317_p4, RrC3186_p1, RrC318_p8, RrC3190_p1, RrC31920_p1, RrC3194_p1, RrC3207_p1, RrC322_p8, RrC322_p9, RrC3250_p2, RrC3255_p1, RrC3265_p2, RrC3296_p3, RrC3297_p1,
RrC3309_p3, RrC332_p3, RrC3334_p2, RrC3351_p3, RrC335_p1, RrC33613_p1, RrC3361_p3, RrC3376_p1, RrC3395_p3, RrC3395_p7, RrC33960_p1, RrC339_p4, RrC339_p7, RrC34110_p1, RrC3425_p2, RrC3438_p2, RrC34584_p1, RrC3459_p1, RrC3480_p1, RrC3480_p4, RrC348_p4, RrC34994_p1, RrC3524_p1, RrC3526_p1, RrC353_p10,
RrC3561_p2, RrC35724_p1, RrC3589_p1, RrC359_p2, RrC359_p3, RrC3605_p1, RrC3608_p1, RrC3608_p4, RrC3614_p3, RrC361_p4, RrC363_p5, RrC364_p2, RrC364_p6, RrC3651_p4, RrC3668_p1, RrC3674_p3, RrC36810_p1, RrC3684_p2, RrC3689_p2, RrC370_p3, RrC370_p4, RrC37213_p1, RrC3724_p1, RrC372_p2, RrC3735_p5,
RrC37504_p1, RrC3752_p4, RrC3768_p1, RrC376_p2, RrC37711_p1, RrC37743_p1, RrC3775_p4, RrC37883_p1, RrC37_p10, RrC3809_p3, RrC3814_p2, RrC381_p5, RrC3824_p1, RrC3827_p4, RrC383_p7, RrC3886_p2, RrC38938_p1, RrC38_p8, RrC3900_p1, RrC3901_p3, RrC3906_p1, RrC3920_p3, RrC39236_p1, RrC394_p1, RrC394_p9,
RrC39530_p1, RrC3962_p4, RrC39720_p1, RrC3986_p1, RrC3995_p3, RrC39_p6, RrC3_p13, RrC4005_p3, RrC40509_p1, RrC4064_p1, RrC4093_p2, RrC4102_p2, RrC4138_p3, RrC4144_p2, RrC4146_p1, RrC4149_p2, RrC4184_p2, RrC4209_p2, RrC4225_p1, RrC4226_p2, RrC4246_p2, RrC4292_p3, RrC4296_p2, RrC429_p7, RrC4314_p6,
RrC4332_p1, RrC43363_p1, RrC4339_p3, RrC4365_p2, RrC4371_p1, RrC4378_p1, RrC438_p2, RrC43_p14, RrC4419_p2, RrC4430_p2, RrC4471_p1, RrC4474_p4, RrC4476_p1, RrC4484_p1, RrC44985_p1, RrC4516_p2, RrC4527_p2, RrC4543_p2, RrC4561_p3, RrC4564_p1, RrC4565_p5, RrC4577_p8, RrC4588_p3, RrC458_p4, RrC4596_p1,
RrC4601_p2, RrC4601_p3, RrC4628_p2, RrC4638_p1, RrC463_p4, RrC4655_p1, RrC465_p1, RrC465_p4, RrC467_p1, RrC46_p13, RrC4702_p1, RrC4706_p5, RrC4715_p1, RrC471_p8, RrC4737_p4, RrC4758_p1, RrC4758_p2, RrC478_p4, RrC481_p4, RrC4855_p3, RrC4861_p2, RrC488_p5, RrC4894_p1, RrC489_p6, RrC48_p17,
RrC48_p9, RrC4927_p1, RrC4942_p1, RrC4955_p3, RrC4964_p2, RrC4968_p1, RrC4987_p2, RrC4987_p3, RrC5047_p4, RrC504_p2, RrC5052_p2, RrC5078_p1, RrC507_p4, RrC5082_p3, RrC5083_p1, RrC5086_p2, RrC5086_p3, RrC5095_p2, RrC511_p4, RrC5205_p1, RrC520_p1, RrC521_p5, RrC522_p3, RrC522_p4, RrC5257_p1,
RrC525_p7, RrC5274_p1, RrC5287_p2, RrC5306_p3, RrC5315_p3, RrC531_p2, RrC5329_p1, RrC5334_p3, RrC5343_p1, RrC5356_p2, RrC5368_p2, RrC5374_p2, RrC5380_p1, RrC5421_p4, RrC5434_p1, RrC5465_p2, RrC5467_p1, RrC5475_p4, RrC5496_p1, RrC54_p12, RrC5522_p1, RrC5532_p1, RrC5543_p2, RrC555_p6, RrC5580_p1,
RrC55_p13, RrC5601_p2, RrC5602_p2, RrC5604_p4, RrC5627_p2, RrC563_p10, RrC564_p2, RrC5667_p1, RrC567_p5, RrC568_p7, RrC57028_p1, RrC5702_p4, RrC5752_p3, RrC575_p4, RrC5788_p4, RrC5849_p2, RrC5872_p1, RrC590_p2, RrC5913_p1, RrC5984_p2, RrC5994_p2, RrC5996_p1, RrC599_p4, RrC59_p6, RrC6003_p1,
RrC6027_p4, RrC602_p4, RrC6037_p1, RrC603_p5, RrC6042_p2, RrC604_p5, RrC6054_p1, RrC6068_p2, RrC60733_p1, RrC6114_p4, RrC6127_p2, RrC6141_p1, RrC6144_p1, RrC6146_p3, RrC6152_p2, RrC6154_p2, RrC618_p3, RrC621_p1, RrC624_p5, RrC6291_p2, RrC629_p2, RrC6315_p2, RrC6324_p1, RrC6334_p4, RrC6354_p1,
RrC6356_p1, RrC6384_p1, RrC6429_p3, RrC642_p1, RrC6453_p2, RrC649_p1, RrC6507_p1, RrC652_p1, RrC6595_p3, RrC6596_p2, RrC6655_p2, RrC6659_p1, RrC670_p3, RrC6757_p1, RrC6760_p2, RrC676_p5, RrC6796_p1, RrC67_p2, RrC6808_p1, RrC6817_p2, RrC6820_p3, RrC6852_p1, RrC6887_p2, RrC688_p2, RrC6891_p1,
RrC6895_p2, RrC6937_p1, RrC6947_p2, RrC6957_p4, RrC6967_p1, RrC7004_p1, RrC7020_p1, RrC7072_p2, RrC708_p1, RrC70_p1, RrC7120_p2, RrC713_p2, RrC7149_p2, RrC7162_p1, RrC7185_p3, RrC7187_p3, RrC7193_p1, RrC7201_p2, RrC7233_p1, RrC726_p5, RrC7272_p1, RrC727_p4, RrC727_p5, RrC728_p7, RrC7300_p1,
RrC7304_p3, RrC7317_p1, RrC731_p1, RrC731_p2, RrC7325_p2, RrC7329_p2, RrC734_p2, RrC7380_p3, RrC7421_p2, RrC742_p3, RrC7448_p1, RrC7460_p1, RrC746_p2, RrC7483_p1, RrC74_p2, RrC752_p5, RrC752_p6, RrC753_p4, RrC7552_p2, RrC7577_p4, RrC757_p1, RrC75_p3, RrC7614_p2, RrC763_p7, RrC764_p3,
RrC7654_p1, RrC7659_p1, RrC7660_p1, RrC767_p2, RrC7690_p1, RrC7747_p1, RrC7761_p1, RrC779_p1, RrC7816_p2, RrC784_p4, RrC7897_p1, RrC7897_p2, RrC7941_p1, RrC794_p3, RrC794_p4, RrC7993_p2, RrC799_p7, RrC7_p4, RrC8036_p2, RrC80_p4, RrC8102_p2, RrC8110_p2, RrC8145_p1, RrC8174_p1, RrC819_p2,
RrC8213_p2, RrC824_p3, RrC8258_p1, RrC8283_p1, RrC8293_p2, RrC8313_p1, RrC8339_p1, RrC8351_p2, RrC8354_p2, RrC835_p3, RrC8367_p1, RrC8372_p3, RrC83_p3, RrC843_p4, RrC843_p5, RrC8443_p1, RrC8460_p1, RrC8462_p2, RrC8479_p1, RrC848_p5, RrC8493_p1, RrC8499_p2, RrC8523_p2, RrC8527_p2, RrC854_p5,
RrC8551_p1, RrC8566_p1, RrC8609_p1, RrC862_p2, RrC862_p3, RrC863_p4, RrC8644_p1, RrC8698_p2, RrC8749_p2, RrC875_p7, RrC8803_p1, RrC8814_p2, RrC8849_p1, RrC889_p3, RrC8911_p2, RrC8915_p2, RrC8953_p1, RrC8961_p1, RrC896_p5, RrC9008_p1, RrC900_p6, RrC9050_p1, RrC9086_p3, RrC90_p6, RrC9116_p2,
RrC917_p3, RrC9189_p1, RrC9191_p1, RrC9201_p2, RrC920_p5, RrC9211_p2, RrC922_p4, RrC9261_p1, RrC9278_p1, RrC929_p2, RrC92_p6, RrC9301_p2, RrC9316_p1, RrC9324_p2, RrC933_p8, RrC935_p4, RrC9378_p1, RrC9395_p1, RrC9467_p1, RrC9467_p2, RrC949_p4, RrC9563_p1, RrC956_p6, RrC9584_p1, RrC958_p2,
RrC95_p10, RrC95_p2, RrC9607_p2, RrC9672_p1, RrC9687_p2, RrC9700_p1, RrC974_p5, RrC975_p2, RrC9770_p1, RrC9781_p1, RrC9791_p2, RrC9822_p1, RrC9823_p2, RrC982_p3, RrC9864_p1, RrC9878_p1, RrC98_p4, RrC990_p4, RrC994_p4, RrC9963_p1, RrC9992_p1

Regulon: RrC12761_p2 targets
